One subsystem of Gut microbiome atlas model msp_0945, a genome-scale metabolic model of unclassified Coprococcus (metagenomic species pangenome msp_0945): 5 reactions.
The model file names no subsystems; reactions are grouped by the subsystem or pathway that their identifiers have in BiGG, VMH, KEGG or MetaCyc, so a group may be only a fragment of its pathway.

- H2O + Chloroacetic acid ⇌ H+ + Cl- + Glycolate in the cytosol. Chloroacetic acid halidohydrolase (EC 3.8.1.2, 3.8.1.3), no gene assigned.
- H2O + 1,3,4,6-Tetrachloro-1,4-cyclohexadiene ⇌ H+ + Cl- + 2,4,5-Trichloro-2,5-cyclohexadiene-1-ol in the cytosol. 1,3,4,6-Tetrachloro-1,4-cyclohexadiene chlorohydrolase (EC 3.8.1.5), no gene assigned.
- H2O + 2,4,5-Trichloro-2,5-cyclohexadiene-1-ol ⇌ H+ + Cl- + 2,5-Dichloro-2,5-cyclohexadiene-1,4-diol in the cytosol. rxn03671 (EC 3.8.1.5), no gene assigned.
- H2O + beta-BHC ⇌ H+ + Cl- + beta-2,3,4,5,6-Pentachlorocyclohexanol in the cytosol. beta-hexachlorocyclohexane halidohydrolase (EC 3.8.1.5), no gene assigned.
- H2O + beta-2,3,4,5,6-Pentachlorocyclohexanol ⇌ H+ + Cl- + beta-2,3,5,6-Tetrachloro-1,4-cyclohexanediol in the cytosol. beta-2,3,4,5,6-Pentachlorocyclohexanol halidohydrolase (EC 3.8.1.5), no gene assigned.

Subsystem: Chlorocyclohexane and chlorobenzene degradation